Organism: Solanum tuberosum
Source: MapMan bin assignment (Mercator4 v7, UniTato)

Genes assigned to this bin (2):
- Soltu.DM.09G003840
- Soltu.DM.09G003930

MapMan bin: 13 > 1 > 1 > 1 > 1
Identifier: 13.1.1.1.1
Parent bin: 13 > 1 > 1 > 1
